Reactions with no subsystem in Xanthomonas phaseoli pv. manihotis str. CIO151 (part 3 of 3)
Subsystem of Xam_BiGG_full_media (davidoctaviobotero/Xpm_metabolic_model), a genome-scale metabolic model of Xanthomonas phaseoli pv. manihotis str. CIO151. It holds 699 reactions and 428 genes.

reaction | equation | compartment | EC | gene rule | PMID
MNXR73710 | MNXM90088 + Diphosphate <-> GTP C10H12N5O14P3 + H+ + D-Glucose 1-phosphate | cytosol | - | 1185660.4.peg.2317 | -
MNXR79288 | Sucrose C12H22O11 + Phosphate <-> D-Fructose + D-Glucose 1-phosphate | cytosol | - | 1185660.4.peg.3321 | -
MNXR93694 | D-Glucose + D-Fructose <-> MNXM339 + D-Sorbitol | cytosol | - | 1185660.4.peg.917 | -
MNXR5689 | MNXM339 + H2O -> D-Gluconate + H+ | cytosol | - | 1185660.4.peg.4088 or 1185660.4.peg.528 or 1185660.4.peg.916 | -
MNXR34453 | H+ + 2-Deoxy-D-ribose 5-phosphate + ADP C10H12N5O10P2 <-> MNXM90412 + ATP C10H12N5O13P3 | cytosol | - | 1185660.4.peg.865 | -
MNXR3469 | 5-Methylthio-5-deoxy-D-ribulose 1-phosphate -> H2O + 2h3kmtp | cytosol | - | 1185660.4.peg.1885 | -
MNXR3536 | H+ + ADP C10H12N5O10P2 + MNXM624 <-> ATP C10H12N5O13P3 + MNXM200 | cytosol | - | 1185660.4.peg.2318 | -
MNXR35657 | MNXM1289 + NADPH + H+ <-> Isocitrate + NADP+ | cytosol | - | 1185660.4.peg.3634 | -
MNXR4402 | Prephenate + NAD+ -> 2-Hydroxy-3-(4-hydroxyphenyl)propenoate + CO2 + NADH | cytosol | - | 1185660.4.peg.1377 | -
MNXR4403 | Prephenate + NADP+ -> 2-Hydroxy-3-(4-hydroxyphenyl)propenoate + CO2 + NADPH | cytosol | - | 1185660.4.peg.1377 | -
MNXR4458 | MNXM1263 <-> H2O + Acrylyl CoA | cytosol | - | (1185660.4.peg.912 or 1185660.4.peg.2984 or 1185660.4.peg.1548 or 1185660.4.peg.1440 or 1185660.4.peg.2234) or 1185660.4.peg.2339 | -
MNXR93778 | MNXM3219 <-> Ammonium + Acrylyl CoA | cytosol | - | 1185660.4.peg.2001 | -
MNXR5314 | UDP-2,3-bis(3-hydroxytetradecanoyl)glucosamine + H2O -> 2 H+ + LipidX HP + UMP C9H11N2O9P | cytosol | - | 1185660.4.peg.1066 | -
MNXR5404 | MNXM1289 + H+ -> 2-Oxoglutarate + CO2 | cytosol | - | 1185660.4.peg.3634 | -
MNXR5449 | MNXM3173 + NADH + H+ <-> 3alpha,7alpha,24-Trihydroxy-5beta-cholestanoyl-CoA + NAD+ | cytosol | - | 1185660.4.peg.2234 or 1185660.4.peg.1548 | -
MNXR5630 | MNXM5283 + CoA -> H+ + Propanoyl-CoA + AMP C10H12N5O7P | cytosol | - | 1185660.4.peg.4012 | -
MNXR5724 | H2O + MNXM1034 <-> CoA + 3-Hydroxy-2-methylpropanoate + H+ | cytosol | - | 1185660.4.peg.1539 | -
MNXR5727 | MNXM770 + H2O + NADP+ -> 2-Oxoglutarate + NADPH + 2 H+ | cytosol | - | 1185660.4.peg.2464 | -
MNXR5765 | NADH + H+ + MNXM277 <-> MNXM832 + NAD+ | cytosol | - | 1185660.4.peg.29 or 1185660.4.peg.180 or 1185660.4.peg.3035 or 1185660.4.peg.3115 or 1185660.4.peg.2389 | -
MNXR578 | MNXM123 + Adenosine <-> H2O + S-Adenosyl-L-homocysteine | cytosol | - | 1185660.4.peg.847 or 1185660.4.peg.1888 | -
MNXR5475 | S-Adenosyl-L-methionine + Uroporphyrinogen III <-> S-Adenosyl-L-homocysteine + H+ + MNXM2152 | cytosol | - | 1185660.4.peg.2204 | -
MNXR6043 | S-Adenosyl-L-methionine + MNXM2152 <-> Dihydrosirohydrochlorin + S-Adenosyl-L-homocysteine | cytosol | - | 1185660.4.peg.2204 | -
MNXR7721 | S-Adenosyl-L-methionine + MNXM1988 <-> S-Adenosyl-L-homocysteine + MNXM1920 + H+ | cytosol | - | 1185660.4.peg.1826 | -
MNXR81103 | S-Adenosyl-L-homocysteine + H+ + Menaquinone 7 C46H64O2 -> S-Adenosyl-L-methionine + MNXM715 | cytosol | - | unknown gene | -
MNXR79883 | NADH + MNXM715 + H+ + CO2 + Diphosphate -> All-trans-Heptaprenyl diphosphate + 1,4-Dihydroxy-2-naphthoate + NAD+ | cytosol | - | unknown gene | -
MNXR29256 | S-Adenosyl-L-methionine + Tetrahydropteroyltri L glutamate C24H34N8O12 -> S-Adenosyl-L-homocysteine + 5mthglu + H+ | cytosol | - | 1185660.4.peg.339 | - Closed in the default model.
MNXR7613 | MNXM123 + 5mthglu -> Tetrahydropteroyltri L glutamate C24H34N8O12 + L-Methionine | cytosol | - | 1185660.4.peg.339 | - Closed in the default model.
MNXR2929 | MNXM123 + S-Adenosyl-L-methionine -> S-Adenosyl-L-homocysteine + H+ + L-Methionine | cytosol | - | 1185660.4.peg.1633 | - Closed in the default model.
MNXR8221 | MNXM2055 + 3 5-Methylthioadenosine + 3 H+ <-> 3 S-Adenosyl-L-methionine | cytosol | - | 1185660.4.peg.3364 or 1185660.4.peg.3699 | -
MNXR85363 | S-Adenosyl-L-methionine + MNXM5555 -> S-Adenosyl-L-homocysteine + Ubiquinone-8 | cytosol | - | unknown gene | -
MNXR58251 | MNXM4010 + NADH + H+ <-> L-Histidinol + NAD+ | cytosol | - | 1185660.4.peg.1873 or 1185660.4.peg.1873 | -
MNXR58824 | D-Glycero-D-manno-heptose 7-phosphate + ATP C10H12N5O13P3 -> H+ + ADP C10H12N5O10P2 + MNXM1736 | cytosol | - | unknown gene | -
MNXR2786 | H2O + MNXM1736 -> D-Glycero-D-manno-heptose 1-phosphate + Phosphate | cytosol | - | unknown gene | -
MNXR5887 | MNXM5283 + Diphosphate -> Propionate (n-C3:0) + H+ + ATP C10H12N5O13P3 | cytosol | - | 1185660.4.peg.4012 | -
MNXR59227 | H2O + MNXM4010 + NAD+ -> L-Histidine + 2 H+ + NADH | cytosol | - | 1185660.4.peg.1873 or 1185660.4.peg.1873 | -
MNXR59771 | H2O + Mesaconyl-CoA <-> MNXM5993 | cytosol | - | 1185660.4.peg.912 or 1185660.4.peg.1548 or 1185660.4.peg.1440 or 1185660.4.peg.2234 or 1185660.4.peg.2984 | -
MNXR59886 | Pimeloyl-CoA + H+ <-> H2O + MNXM5488 | cytosol | - | 1185660.4.peg.769 | -
MNXR60025 | O2 + 2-Octaprenyl-3-methyl-6-methoxy-1,4-benzoquinone + NADPH -> NADP+ + MNXM5555 + H2O | cytosol | - | 1185660.4.peg.459 or 1185660.4.peg.902 | -
MNXR60319 | 2 H+ + NADH + MNXM6828 <-> H2O + NAD+ + MNXM6827 | cytosol | - | 1185660.4.peg.2630 | -
MNXR60320 | O2 + NADH + 2 H+ + MNXM6828 -> H2O + NAD+ + 3-Methylcatechol + CO2 | cytosol | - | 1185660.4.peg.2440 or 1185660.4.peg.1705 | -
MNXR60327 | O2 + NADH + 2 H+ + MNXM6112 -> H2O + NAD+ + 4-Methylcatechol + CO2 | cytosol | - | 1185660.4.peg.1705 or 1185660.4.peg.2440 | -
MNXR60581 | MNXM5713 + CoA <-> Caffeoyl-CoA + MNXM3257 | cytosol | - | 1185660.4.peg.3717 | -
MNXR75221 | MNXM11326 + CoA <-> 4cmcoa + MNXM3257 | cytosol | - | 1185660.4.peg.3717 | -
MNXR75218 | MNXM93760 + CoA <-> 4cmcoa + MNXM91262 | cytosol | - | 1185660.4.peg.3717 | -
MNXR75220 | MNXM11217 + CoA <-> MNXM90709 + 4cmcoa | cytosol | - | 1185660.4.peg.3717 | -
MNXR75249 | CoA + MNXM11215 <-> Caffeoyl-CoA + MNXM90709 | cytosol | - | 1185660.4.peg.3717 | -
MNXR75248 | CoA + MNXM12593 <-> Caffeoyl-CoA + MNXM91262 | cytosol | - | 1185660.4.peg.3717 | -
MNXR60651 | MNXM5766 + 2 H+ + NADH <-> H2O + NAD+ + MNXM1558 | cytosol | - | 1185660.4.peg.2630 | -
MNXR60681 | MNXM794 + CoA + H+ <-> Alpha-Linolenoyl-CoA + H2O | cytosol | - | 1185660.4.peg.2982 | -
MNXR60682 | MNXM2801 + CoA + H+ <-> Timnodonyl coenzyme A + H2O | cytosol | - | 1185660.4.peg.2982 | -
MNXR60684 | CoA + H+ + MNXM5607 <-> H2O + Dihomo-gamma-linolenyl coenzyme A | cytosol | - | 1185660.4.peg.2982 | -
MNXR60685 | MNXM10780 + H2O <-> MNXM7102 + CoA + H+ | cytosol | - | 1185660.4.peg.769 | -
MNXR60686 | Lignoceric acid + CoA + H+ <-> Lignocericyl coenzyme A + H2O | cytosol | - | 1185660.4.peg.769 | -
MNXR60687 | MNXM11852 + H2O <-> CoA + MNXM7404 + H+ | cytosol | - | 1185660.4.peg.769 | -
MNXR60688 | H2O + MNXM11430 <-> MNXM11520 + CoA + H+ | cytosol | - | 1185660.4.peg.769 | -
MNXR60689 | CoA + Nervonic acid + H+ <-> MNXM13000 + H2O | cytosol | - | 1185660.4.peg.769 | -
MNXR60692 | CoA + MNXM8271 + H+ <-> H2O + MNXM6497 | cytosol | - | 1185660.4.peg.769 | -
MNXR6164 | All-trans-Retinol + Hexadecanoate (n-C16:0) + H+ <-> MNXM918 + H2O | cytosol | - | 1185660.4.peg.1804 | -
MNXR61873 | MNXM19734 + MNXM91319 <-> MNXM7575 + H2O | cytosol | - | 1185660.4.peg.3107 | -
MNXR6274 | MNXM4567 + H+ <-> MNXM4566 + H2O | cytosol | - | 1185660.4.peg.477 | -
MNXR6283 | H2O + MNXM4818 <-> MNXM4819 + Phosphate | cytosol | - | 1185660.4.peg.3371 or 1185660.4.peg.3692 | -
MNXR62992 | CoA + Clupanodonic acid + H+ <-> H2O + Clupanodonyl CoA | cytosol | - | 1185660.4.peg.769 | -
MNXR6311 | O-Succinylbenzoyl-CoA + H+ -> H2O + MNXM2306 | cytosol | - | 1185660.4.peg.1897 or 1185660.4.peg.1896 | -
MNXR6332 | MNXM3867 + H2O -> Phosphate + H+ + 4-Nitrophenol | cytosol | - | 1185660.4.peg.1832 | -
MNXR6494 | (R)-3-Hydroxybutyryl-CoA <-> (S)-3-Hydroxybutanoyl-CoA | cytosol | - | 1185660.4.peg.1548 or 1185660.4.peg.1548 | -
MNXR6555 | MNXM2436 <-> MNXM3236 | cytosol | - | 1185660.4.peg.3611 | -
MNXR6834 | NADH + H+ + MNXM1709 <-> 2-Dehydro-3-deoxy-D-gluconate + NAD+ | cytosol | - | 1185660.4.peg.145 | -
MNXR6908 | 3-Oxoacyl-CoA + NADPH + H+ <-> MNXM2446 + NADP+ | cytosol | - | 1185660.4.peg.3317 or 1185660.4.peg.2053 | -
MNXR6969 | Salicylate + 2 H+ + NADH <-> H2O + MNXM1593 + NAD+ | cytosol | - | 1185660.4.peg.2630 | -
MNXR6970 | NADPH + Ferulate + 2 H+ <-> H2O + NADP+ + Coniferyl aldehyde | cytosol | - | 1185660.4.peg.974 | -
MNXR70083 | Uracil + Alpha-D-Ribose 5-phosphate -> H2O + MNXM2276 | cytosol | - | ((1185660.4.peg.2837 or 1185660.4.peg.2628 or 1185660.4.peg.2862) and 1185660.4.peg.2593) or (unknown gene and 1185660.4.peg.285 and 1185660.4.peg.4566 and 1185660.4.peg.2089 and 1185660.4.peg.3755 and unknown gene) | -
MNXR70220 | MNXM114402 <-> H2O + Penicillin G C16H18N2O4S | cytosol | - | 1185660.4.peg.2778 or 1185660.4.peg.2895 or 1185660.4.peg.2831 or 1185660.4.peg.3381 | -
MNXR7063 | phen + CO2 <-> 4-Hydroxybenzoate + H+ | cytosol | - | 1185660.4.peg.2635 | -
MNXR85555 | Diphosphate + MNXM2847 <-> 4-Hydroxybenzoate + MNXM968 | cytosol | - | 1185660.4.peg.1241 | -
MNXR71149 | MNXM16872 + Nicotinamide <-> H+ + MNXM4769 + NAD+ | cytosol | - | 1185660.4.peg.3230 or 1185660.4.peg.945 | -
MNXR71171 | MNXM4474 + 2 Diphosphate <-> MNXM4473 + 2 Dimethylallyl diphosphate | cytosol | - | 1185660.4.peg.1241 | -
MNXR71500 | Diphosphate + MNXM4827 <-> Dimethylallyl diphosphate + MNXM2250 | cytosol | - | 1185660.4.peg.1776 | -
MNXR75271 | Diphosphate + MNXM2845 <-> Dimethylallyl diphosphate + ADP C10H12N5O10P2 | cytosol | - | 1185660.4.peg.1775 | -
MNXR85709 | Diphosphate + MNXM3671 <-> Dimethylallyl diphosphate + ATP C10H12N5O13P3 | cytosol | - | 1185660.4.peg.1775 | -
MNXR71184 | hso3 + Acetyl phosphate + H+ <-> Phosphate + 2-sulfoacetaldehyde | cytosol | - | 1185660.4.peg.1154 | -
MNXR7133 | MNXM3511 + H2O <-> D-Glutamate | cytosol | - | 1185660.4.peg.1510 | -
MNXR7136 | H2O + MNXM4285 <-> MNXM4636 | cytosol | - | 1185660.4.peg.4025 | -
MNXR71393 | H2O + MNXM3629 <-> MNXM4630 | cytosol | - | 1185660.4.peg.1925 | -
MNXR71411 | O2 + NADPH + MNXM1025 -> H2O + NADP+ + MNXM2391 | cytosol | - | 1185660.4.peg.1457 | -
MNXR71594 | D-Ribose <-> D-Ribulose | cytosol | - | 1185660.4.peg.2627 | -
MNXR7212 | O2 + Salicylate + 2 H+ + NADH -> H2O + CO2 + Catechol + NAD+ | cytosol | - | 1185660.4.peg.1705 or 1185660.4.peg.2440 | -
MNXR73656 | H2O + GTP C10H12N5O14P3 -> MNXM53766 | cytosol | - | 1185660.4.peg.4161 or 1185660.4.peg.1823 | -
MNXR85297 | MNXM2773 + Formate + H+ <-> H2O + MNXM53766 | cytosol | - | 1185660.4.peg.4161 or 1185660.4.peg.1823 | -
MNXR73713 | H2O + MNXM12558 -> UTP C9H11N2O15P3 + UMP C9H11N2O9P + 2 H+ | cytosol | - | 1185660.4.peg.1130 | -
MNXR73934 | 2 Hydrogen peroxide + 2 H+ + 2 Superoxide anion + MNXM7176 -> 4 O2 + 2 3 Hydroxyanthranilate C7H7NO3 | cytosol | - | 1185660.4.peg.4534 or 1185660.4.peg.3039 or 1185660.4.peg.4194 or 1185660.4.peg.3862 | - Closed in the default model.
MNXR74373 | NADPH + H+ + Trans-Hexadec-2-enoyl-[acyl-carrier protein] -> NADP+ + MNXM25932 | cytosol | - | 1185660.4.peg.375 | -
3-Oxooctodecanoyl-ACP:malonyl-[acyl-carrier-protein] C-acyltransferase (decarboxylating) | Malonyl-[acyl-carrier protein] + MNXM25932 -> MNXM10116 + CO2 + ACP | cytosol | 2.3.1.0 | (1185660.4.peg.2283 or 1185660.4.peg.1140) and 1185660.4.peg.1145 | -
MNXR74388 | MNXM2773 <-> MNXM4269 | cytosol | - | 1185660.4.peg.4161 or 1185660.4.peg.1823 | -
MNXR74304 | MNXM4269 -> H2O + 2-Amino-4-hydroxy-6-(erythro-1,2,3-trihydroxypropyl)dihydropteridine triphosphate | cytosol | - | 1185660.4.peg.4161 or 1185660.4.peg.1823 | -
MNXR7442 | NADPH + Protein disulfide + H+ <-> NADP+ + Protein dithiol | cytosol | - | 1185660.4.peg.516 | -
MNXR7459 | 2 Iron (Fe3+) + NADH <-> 2 Fe2+ + H+ + NAD+ | cytosol | - | 1185660.4.peg.2856 | -
MNXR74626 | H2O + 5-Hydroxyisourate -> MNXM114184 + CO2 | cytosol | - | unknown gene | -
MNXR74716 | MNXM6214 + 2 H+ + NADH <-> H2O + MNXM3397 + NAD+ | cytosol | - | 1185660.4.peg.2630 | -
MNXR74717 | 2 H+ + MNXM6454 + NADH <-> H2O + MNXM13081 + NAD+ | cytosol | - | 1185660.4.peg.2630 | -
MNXR74722 | MNXM36570 + CoA + H+ <-> H2O + MNXM6818 | cytosol | - | 1185660.4.peg.769 | -
MNXR74782 | H+ + 5-Hydroxy-2-oxo-4-ureido-2,5-dihydro-1H-imidazole-5-carboxylate -> MNXM114184 + CO2 | cytosol | - | unknown gene | -
MNXR74931 | NADH + MNXM6888 + 2 H+ <-> H2O + MNXM6887 + NAD+ | cytosol | - | 1185660.4.peg.2630 | -
MNXR74932 | O2 + 2 H+ + NADH + MNXM6888 -> H2O + CO2 + MNXM10202 + NAD+ | cytosol | - | 1185660.4.peg.2440 or 1185660.4.peg.1705 | -
MNXR75041 | MNXM102 + Phosphate <-> H2O + MNXM209 | cytosol | - | 1185660.4.peg.2793 or 1185660.4.peg.2792 | -
MNXR7594 | NADPH + 2 H+ + MNXM2480 -> NADP+ + MNXM2566 | cytosol | - | 1185660.4.peg.337 | - Closed in the default model.
MNXR7644 | H2O + Itaconyl CoA C26H35N7O19P3S <-> MNXM2358 | cytosol | - | 1185660.4.peg.1805 | -
MNXR79615 | MNXM2004 + Beta D-Galactose <-> MNXM269 + H2O | cytosol | - | 1185660.4.peg.1531 or 1185660.4.peg.4091 or 1185660.4.peg.1532 or 1185660.4.peg.1812 or 1185660.4.peg.2807 | -
MNXR85082 | H2O + MNXM145618 <-> H+ + MNXM269 + N-Acetylneuraminate | cytosol | - | 1185660.4.peg.3662 or 1185660.4.peg.1420 or 1185660.4.peg.1308 | -
MNXR85159 | H2O + MNXM147517 <-> MNXM545 + N-Acetylneuraminate | cytosol | - | 1185660.4.peg.1420 or 1185660.4.peg.1308 or 1185660.4.peg.3662 | -
MNXR85268 | N-Acetylneuraminate + MNXM1225 -> H2O + MNXM2140 | cytosol | - | 1185660.4.peg.1420 or 1185660.4.peg.1308 or 1185660.4.peg.3662 | - Closed in the default model.
MNXR85270 | cmp_nate + MNXM2140 -> MNXM2348 + CMP C9H12N3O8P + H+ | cytosol | - | 1185660.4.peg.3117 or 1185660.4.peg.2670 | - Closed in the default model.
MNXR85310 | MNXM2348 + H2O + 2 H+ -> MNXM44096 + N-Acetylneuraminate | cytosol | - | 1185660.4.peg.1308 or 1185660.4.peg.1420 or 1185660.4.peg.3662 | - Closed in the default model.
MNXR94063 | N-Acetylneuraminate + MNXM63441 <-> H2O + MNXM7555 | cytosol | - | 1185660.4.peg.1308 or 1185660.4.peg.1420 or 1185660.4.peg.3662 | -
MNXR79704 | (R)-2,3-Dihydroxy-3-methylpentanoate -> MNXM114147 + H2O | cytosol | - | 1185660.4.peg.392 | -
MNXR80323 | Acetaldehyde + 2 H+ + Cobalt-precorrin-5b <-> H2O + Cobalt-precorrin 5 | cytosol | - | 1185660.4.peg.1458 | -
MNXR80378 | ADPglucose C16H23N5O15P2 <-> Glycogen C6H10O5 + ADP C10H12N5O10P2 | cytosol | - | 1185660.4.peg.393 | -
Glycogen exchange | Glycogen C6H10O5 <-> | cytosol | - | unknown gene | -
MNXR80380 | 1-hexadec-9-enoyl-sn-glycerol 3-phosphate + H2O -> Glycerol 3-phosphate + MNXM56352 + H+ | cytosol | - | 1185660.4.peg.477 | -
MNXR80370 | ATP C10H12N5O13P3 + MNXM56352 + 3 H+ + CoA -> Hexadecenoyl-CoA (n-C16:1CoA) + Diphosphate + AMP C10H12N5O7P | cytosol | - | 1185660.4.peg.1922 or 1185660.4.peg.3392 | -
MNXR80400 | 2-hexadec-9-enoyl-sn-glycerol 3-phosphate + MNXM56352 -> 1,2-dihexadec-9-enoyl-sn-glycerol 3-phosphate + H2O | cytosol | - | 1185660.4.peg.1329 | -
MNXR94182 | MNXM146746 + ATP C10H12N5O13P3 <-> 1,2-dihexadec-9-enoyl-sn-glycerol 3-phosphate + ADP C10H12N5O10P2 | cytosol | - | 1185660.4.peg.885 | -
MNXR80403 | 1-hexadec-9-enoyl-sn-glycerol 3-phosphate + MNXM56352 -> 1,2-dihexadec-9-enoyl-sn-glycerol 3-phosphate + H2O | cytosol | - | 1185660.4.peg.1329 | -
MNXR94247 | MNXM56352 + MNXM146495 -> Phosphatidylethanolamine (dihexadec-9enoyl, n-C16:1) + H2O | cytosol | - | 1185660.4.peg.1329 | - Closed in the default model.
MNXR94253 | MNXM146499 + MNXM56352 -> Phosphatidylglycerol (dihexadec-9-enoyl, n-C16:1) + H2O | cytosol | - | 1185660.4.peg.1329 | - Closed in the default model.
MNXR94259 | MNXM56352 + MNXM147671 -> Phosphatidylethanolamine (dihexadec-9enoyl, n-C16:1) + H2O | cytosol | - | 1185660.4.peg.1329 | - Closed in the default model.
MNXR94264 | MNXM56352 + MNXM147674 -> H2O + Phosphatidylglycerol (dihexadec-9-enoyl, n-C16:1) | cytosol | - | 1185660.4.peg.1329 | - Closed in the default model.
MNXR80382 | MNXM114214 + H2O + H+ -> Sn-Glycero-3-phosphoethanolamine + Octadecanoate (n-C18:0) | cytosol | - | 1185660.4.peg.477 | - Closed in the default model.
MNXR80385 | 2-hexadec-9-enoyl-sn-glycerol 3-phosphate + H2O -> Glycerol 3-phosphate + MNXM56352 + H+ | cytosol | - | 1185660.4.peg.477 | -
MNXR80464 | 0.5 O2 + H+ + Phosphate + Glycolaldehyde + 4-Amino-5-hydroxymethyl-2-methylpyrimidine -> H2O + 5-amino-1-(5-phospho-D-ribosyl)imidazole | cytosol | - | 1185660.4.peg.3276 | -
MNXR79878 | ATP C10H12N5O13P3 + Bicarbonate + 5-amino-1-(5-phospho-D-ribosyl)imidazole -> 5-amino-1-(5-phospho-D-ribosyl)imidazole-4-carboxylate + H+ + ADP C10H12N5O10P2 + Phosphate | cytosol | - | 1185660.4.peg.2586 and 1185660.4.peg.2585 | -
MNXR8073 | D-Arabinose 5-phosphate + ADP C10H12N5O10P2 + H+ <-> D Arabinose C5H10O5 + ATP C10H12N5O13P3 | cytosol | - | 1185660.4.peg.1803 | -
MNXR80794 | O2 + 2-Octaprenyl-6-methoxyphenol -> H2O + 2-Octaprenyl-6-methoxy-1,4-benzoquinone | cytosol | - | 1185660.4.peg.901 | -
MNXR80878 | H2O + MNXM8670 -> L-Proline + Glycine | cytosol | - | (1185660.4.peg.1672 or 1185660.4.peg.3572) or 1185660.4.peg.3472 or 1185660.4.peg.3347 or 1185660.4.peg.231 or 1185660.4.peg.3858 or 1185660.4.peg.231 | -
MNXR5681 | L-Proline <-> D-Proline | cytosol | - | 1185660.4.peg.4413 | -
MNXR8129 | Putrescine + Spermidine <-> Sym-Homospermidine + MNXM350 | cytosol | - | 1185660.4.peg.2760 | -
MNXR8252 | MNXM4753 + ADP C10H12N5O10P2 + H+ <-> MNXM4871 + ATP C10H12N5O13P3 | cytosol | - | 1185660.4.peg.885 | -
MNXR8269 | H+ + MNXM4547 + ADP C10H12N5O10P2 <-> ATP C10H12N5O13P3 + MNXM3592 | cytosol | - | 1185660.4.peg.638 | -
MNXR8303 | MNXM4675 + ADP C10H12N5O10P2 + H+ <-> MNXM4606 + ATP C10H12N5O13P3 | cytosol | - | 1185660.4.peg.1071 | -
MNXR84520 | 3alpha,7alpha,12alpha-Trihydroxy-5beta-24-oxocholestanoyl-CoA + NADH + H+ <-> MNXM827 + NAD+ | cytosol | - | 1185660.4.peg.1548 or 1185660.4.peg.2234 | -
MNXR84631 | MNXM5008 + 2 H+ + NADH -> H2O + MNXM4381 + NAD+ | cytosol | - | 1185660.4.peg.2630 | - Closed in the default model.
MNXR84761 | H+ + MNXM80910 + ATP C10H12N5O13P3 <-> ADP C10H12N5O10P2 + MNXM90333 | cytosol | - | 1185660.4.peg.3224 | -
MNXR84794 | H2O + MNXM651 <-> Phosphate + D-Fructose 6-phosphate | cytosol | - | 1185660.4.peg.1452 | -
MNXR85335 | MNXM1659 <-> D-Fructose 6-phosphate | cytosol | - | 1185660.4.peg.1816 or 1185660.4.peg.4064 | -
MNXR84987 | CoA + Methylmalonate + H+ <-> (S)-Methylmalonyl-CoA + H2O | cytosol | - | 1185660.4.peg.4235 | -
MNXR85051 | FADH2 + L 1 Pyrroline 3 hydroxy 5 carboxylate C5H6NO3 <-> Trans 4 Hydroxy L proline C5H9NO3 + FAD | cytosol | - | 1185660.4.peg.3682 | -
MNXR85052 | MNXM2813 <-> Trans 4 Hydroxy L proline C5H9NO3 | cytosol | - | 1185660.4.peg.4413 | -
MNXR85179 | MNXM90860 + Oxidized thioredoxin + H2O <-> MNXM21320 + Reduced thioredoxin | cytosol | - | 1185660.4.peg.3769 | -
MNXR85205 | MNXM17355 + MNXM96120 <-> MNXM5911 + MNXM5722 | cytosol | - | 1185660.4.peg.1298 | -
MNXR85267 | cmp_nate + MNXM1225 + H+ -> MNXM44096 + CMP C9H12N3O8P | cytosol | - | 1185660.4.peg.3117 or 1185660.4.peg.2670 | - Closed in the default model.
MNXR85277 | H2O + 6,7-Dihydrobiopterin <-> MNXM380 | cytosol | - | 1185660.4.peg.2085 | -
MNXR85287 | MNXM5008 + NADPH + 2 H+ -> H2O + MNXM4381 + NADP+ | cytosol | - | 1185660.4.peg.2630 | - Closed in the default model.
MNXR85314 | Holo-[carboxylase] + H+ + AMP C10H12N5O7P <-> Biotinyl 5 AMP C20H27N7O9PS + MNXM96175 | cytosol | - | 1185660.4.peg.3842 | -
MNXR85362 | 3-Hydroxypimelyl-CoA + H+ <-> MNXM6723 + H2O | cytosol | - | 1185660.4.peg.769 | -
MNXR85427 | H2O + MNXM126482 <-> MNXM93768 + H+ | cytosol | - | 1185660.4.peg.2778 or 1185660.4.peg.2895 or 1185660.4.peg.2831 or 1185660.4.peg.3381 | -
MNXR85460 | GDP C10H12N5O11P2 + H+ + Adenosyl cobinamide phosphate <-> Adenosyl cobinamide + GTP C10H12N5O14P3 | cytosol | - | 1185660.4.peg.2927 | -
MNXR85587 | CO2 + MNXM1213 -> H+ + MNXM1979 | cytosol | - | 1185660.4.peg.895 | - Closed in the default model.
MNXR85368 | MNXM1979 + H+ + NADH -> O-Phospho-4-hydroxy-L-threonine + NAD+ | cytosol | - | 1185660.4.peg.895 or 1185660.4.peg.895 | - Closed in the default model.
MNXR85589 | H2O + NAD+ + Gamma-glutamyl-gamma-butyraldehyde -> Gamma-glutamyl-gamma aminobutyric acid + 2 H+ + NADH | cytosol | - | 1185660.4.peg.2630 | -
MNXR85731 | MNXM90206 + CoA + H+ <-> H2O + Cervonyl coenzyme A | cytosol | - | 1185660.4.peg.2982 | -
MNXR85739 | CoA + H+ + MNXM9691 <-> H2O + MNXM9382 | cytosol | - | 1185660.4.peg.769 | -
MNXR8605 | NADP+ + MNXM1051 -> S-Formylglutathione + NADPH + H+ | cytosol | - | 1185660.4.peg.676 or 1185660.4.peg.677 or 1185660.4.peg.767 | - Closed in the default model.
MNXR8700 | MNXM2451 <-> MNXM2709 + H2O | cytosol | - | 1185660.4.peg.3765 | -
MNXR87148 | N-Acetyl-D-glucosamine 6-phosphate + ADP C10H12N5O10P2 + H+ <-> N-Acetyl-D-glucosamine + ATP C10H12N5O13P3 | cytosol | - | 1185660.4.peg.2797 or 1185660.4.peg.2853 | -
ATP:N-acetyl-D-glucosamine 1-phosphotransferase | H+ + N-Acetyl-D-glucosamine 1-phosphate + ADP C10H12N5O10P2 <-> N-Acetyl-D-glucosamine + ATP C10H12N5O13P3 | cytosol | 2.7.1.162 | 1185660.4.peg.1095 | -
MNXR8716 | MNXM1213 + 1-deoxy-D-xylulose 5-phosphate -> 2 H2O + Pyridoxine 5'-phosphate + H+ + Phosphate | cytosol | - | 1185660.4.peg.7 | -
MNXR87173 | Alpha-D-Ribose 5-phosphate + ATP C10H12N5O13P3 <-> D-Ribose 1,5-bisphosphate + ADP C10H12N5O10P2 + H+ | cytosol | - | 1185660.4.peg.4131 | -
MNXR8742 | Carbamoyl phosphate + N2-Acetyl-L-ornithine -> MNXM3314 + Phosphate + H+ | cytosol | - | 1185660.4.peg.2008 or 1185660.4.peg.3200 | -
MNXR8903 | Malonate + H+ -> Acetate + CO2 | cytosol | - | 1185660.4.peg.544 and 1185660.4.peg.547 and 1185660.4.peg.548 and 1185660.4.peg.545 and 1185660.4.peg.543 and 1185660.4.peg.546 and 1185660.4.peg.542 | -
MNXR6532 | Acetate + Beta-Alanine <-> MNXM4701 + H2O | cytosol | - | 1185660.4.peg.747 | -
MNXR8926 | NADH + MNXM839 + H+ <-> MNXM1502 + NAD+ | cytosol | - | 1185660.4.peg.3035 or 1185660.4.peg.3115 or 1185660.4.peg.2389 or 1185660.4.peg.29 or 1185660.4.peg.180 | -
MNXR9029 | MNXM1245 + 2 H+ + NADH <-> H2O + NAD+ + MNXM1883 | cytosol | - | 1185660.4.peg.2630 | -
MNXR93624 | Trehalose + H2O -> 2 D-Glucose | cytosol | - | 1185660.4.peg.609 | - Closed in the default model.
MNXR93625 | 2 Sucrose C12H22O11 <-> D-Glucose + MNXM6568 | cytosol | - | 1185660.4.peg.3404 | -
MNXR93716 | H2O + MNXM5664 <-> D-Glucose + Cellobiose | cytosol | - | 1185660.4.peg.1837 | -
MNXR14507 | H2O + Cellobiose -> 2 glc_bD | cytosol | - | (1185660.4.peg.1420 or 1185660.4.peg.1308 or 1185660.4.peg.3662) or 1185660.4.peg.1833 or 1185660.4.peg.2802 | -
MNXR59713 | MNXM4339 + glc_bD <-> H2O + MNXM36578 | cytosol | - | 1185660.4.peg.4091 or 1185660.4.peg.1531 or 1185660.4.peg.2807 or 1185660.4.peg.1812 or 1185660.4.peg.1532 | -
MNXR6106 | H2O + Cellobiose -> 2 D-Glucose | cytosol | - | (1185660.4.peg.3662 or 1185660.4.peg.1308 or 1185660.4.peg.1420) or 1185660.4.peg.2802 or 1185660.4.peg.1837 | -
MNXR93797 | H2O + Maltotetraose <-> D-Glucose + MNXM5664 | cytosol | - | 1185660.4.peg.1837 | -
MNXR93840 | Cis-beta-D-Glucosyl-2-hydroxycinnamate + H2O <-> D-Glucose + Cis-2-Hydroxy cinnamate | cytosol | - | 1185660.4.peg.2802 | -
MNXR93845 | Maltopentaose + D-Glucose -> MNXM46033 + H2O | cytosol | - | 1185660.4.peg.1837 | - Closed in the default model.
MNXR94066 | MNXM7214 + H2O <-> D-Glucose + MNXM3000 | cytosol | - | 1185660.4.peg.2802 | -
MNXR94163 | Maltose C12H22O11 + Maltotriose C18H32O16 <-> D-Glucose + Maltotetraose | cytosol | - | 1185660.4.peg.396 | -
MNXR94164 | Maltopentaose + D-Glucose <-> Maltose C12H22O11 + Maltotetraose | cytosol | - | 1185660.4.peg.396 | -
MNXR94166 | Maltose C12H22O11 + Maltohexaose -> D-Glucose + Maltoheptaose | cytosol | - | 1185660.4.peg.396 | - Closed in the default model.
MNXR94165 | D-Glucose + Maltohexaose -> Maltopentaose + Maltose C12H22O11 | cytosol | - | 1185660.4.peg.396 | - Closed in the default model.
MNXR93798 | Maltopentaose + H2O -> D-Glucose + Maltotetraose | cytosol | - | 1185660.4.peg.1837 | - Closed in the default model.
MNXR94312 | MNXM10679 + H2O <-> D-Glucose + Methanol | cytosol | - | 1185660.4.peg.3662 or 1185660.4.peg.1420 or 1185660.4.peg.1308 | -
MNXR94313 | MNXM10816 + H2O <-> D-Glucose + Methanol | cytosol | - | 1185660.4.peg.1308 or 1185660.4.peg.1420 or 1185660.4.peg.3662 | -
Lactose galactohydrolase | D-Glucose + Beta D-Galactose <-> Lactose C12H22O11 + H2O | cytosol | 3.2.1.108, 3.2.1.23 | (1185660.4.peg.1531 or 1185660.4.peg.4091 or 1185660.4.peg.2807 or 1185660.4.peg.1532 or 1185660.4.peg.1812) or (1185660.4.peg.1532 or 1185660.4.peg.1812 or 1185660.4.peg.2807 or 1185660.4.peg.1531 or 1185660.4.peg.4091) | -
MNXR84532 | Methanol + Pyrroloquinoline-quinone -> H+ + Reduced pyrroloquinoline-quinone + Formaldehyde | cytosol | - | 1185660.4.peg.673 | -
MNXR85856 | Pyropheophorbide a + CO2 + Methanol <-> H2O + Pheophorbide a | cytosol | - | 1185660.4.peg.147 | -
MNXR93844 | H2O + Maltoheptaose -> D-Glucose + MNXM46033 | cytosol | - | 1185660.4.peg.1837 | - Closed in the default model.
MNXR93681 | Trans-Cinnamate + Ammonium <-> L-Phenylalanine | cytosol | - | 1185660.4.peg.1498 | -
MNXR70958 | Tetrahydrobiopterin + O2 + L-Phenylalanine -> L-Tyrosine + MNXM380 | cytosol | - | 1185660.4.peg.149 | -
MNXR93715 | 3-Methyl-2-oxobutanoate + H+ + NADH + Ammonium <-> H2O + NAD+ + L-Valine | cytosol | - | 1185660.4.peg.1583 | -
MNXR93746 | H+ + H2O + Guanosine <-> Xanthosine + Ammonium | cytosol | - | 1185660.4.peg.1879 | -
MNXR93752 | MNXM770 + Ammonium -> H2O + MNXM1992 + H+ | cytosol | - | 1185660.4.peg.2465 or 1185660.4.peg.775 | -
MNXR93753 | N-Formyl-L-glutamate + Ammonium <-> H2O + N-Formimidoyl-L-glutamate | cytosol | - | 1185660.4.peg.1500 | -
MNXR93771 | Creatinine + H2O + H+ <-> MNXM1762 + Ammonium | cytosol | - | 1185660.4.peg.3586 or 1185660.4.peg.778 | -
MNXR93774 | H+ + H2O + 6-Pyruvoyl-5,6,7,8-tetrahydropterin <-> MNXM4882 + Ammonium | cytosol | - | 1185660.4.peg.2028 | -
MNXR93834 | MNXM4389 + CO2 + Ammonium <-> H2O + MNXM4401 + 2 H+ | cytosol | - | 1185660.4.peg.2408 | -
MNXR93864 | Urea CH4N2O + CO2 + Ammonium <-> H2O + MNXM1545 + H+ | cytosol | - | 1185660.4.peg.3595 or 1185660.4.peg.3339 | -
MNXR93865 | Allophanate C2H3N2O3 + Ammonium <-> H2O + MNXM1545 | cytosol | - | 1185660.4.peg.3339 or 1185660.4.peg.3595 | -
MNXR93869 | H2O + MNXM5065 -> Ammonium + Benzoate | cytosol | - | 1185660.4.peg.1978 or 1185660.4.peg.2410 | -
MNXR93881 | 5-Hydroxyisourate + H2O -> CO2 + Allantoin | cytosol | - | unknown gene | -
MNXR93945 | MNXM265 + H+ + NADH + Ammonium -> H2O + MNXM42008 + NAD+ | cytosol | - | 1185660.4.peg.1583 | - Closed in the default model.
MNXR93946 | NADPH + MNXM265 + H+ + Ammonium -> H2O + NADP+ + MNXM42008 | cytosol | - | 1185660.4.peg.1583 | - Closed in the default model.
MNXR94179 | MNXM147349 + ATP C10H12N5O13P3 <-> ADP C10H12N5O10P2 + 1,2-didodecanoyl-sn-glycerol 3-phosphate | cytosol | - | 1185660.4.peg.885 | -
MNXR94180 | 1,2-ditetradecanoyl-sn-glycerol 3-phosphate + ADP C10H12N5O10P2 + H+ <-> ATP C10H12N5O13P3 + MNXM2902 | cytosol | - | 1185660.4.peg.885 | -
MNXR94181 | MNXM147350 + ATP C10H12N5O13P3 <-> 1,2-ditetradec-7-enoyl-sn-glycerol 3-phosphate + ADP C10H12N5O10P2 | cytosol | - | 1185660.4.peg.885 | -
MNXR94184 | MNXM146747 + ATP C10H12N5O13P3 <-> 1,2-dioctadec-11-enoyl-sn-glycerol 3-phosphate + ADP C10H12N5O10P2 | cytosol | - | 1185660.4.peg.885 | -
MNXR94196 | MNXM147671 + H2O -> MNXM56352 + Sn-Glycero-3-phosphoethanolamine | cytosol | - | 1185660.4.peg.477 | - Closed in the default model.
MNXR94197 | H2O + MNXM147673 -> Dodecanoate (n-C12:0) + Glycerophosphoglycerol + H+ | cytosol | - | 1185660.4.peg.477 | - Closed in the default model.
MNXR94201 | H2O + MNXM147674 -> Glycerophosphoglycerol + MNXM56352 | cytosol | - | 1185660.4.peg.477 | - Closed in the default model.
MNXR94219 | H2O + MNXM146495 -> MNXM56352 + Sn-Glycero-3-phosphoethanolamine | cytosol | - | 1185660.4.peg.477 | - Closed in the default model.
MNXR94221 | H2O + MNXM146498 -> Dodecanoate (n-C12:0) + Glycerophosphoglycerol + H+ | cytosol | - | 1185660.4.peg.477 | - Closed in the default model.
MNXR94225 | H2O + MNXM146499 -> Glycerophosphoglycerol + MNXM56352 | cytosol | - | 1185660.4.peg.477 | - Closed in the default model.
MNXR94227 | MNXM146500 + H2O -> Glycerophosphoglycerol + MNXM65309 | cytosol | - | 1185660.4.peg.477 | - Closed in the default model.
MNXR94246 | H2O + MNXM146608 -> MNXM146497 + Tetradecenoate (n-C14:1) | cytosol | - | 1185660.4.peg.1329 | -
MNXR94218 | H2O + MNXM146497 -> Tetradecenoate (n-C14:1) + Sn-Glycero-3-phosphoethanolamine | cytosol | - | 1185660.4.peg.477 | -
MNXR94250 | H2O + MNXM145672 -> H+ + MNXM146503 + Tetradecanoate (n-C14:0) | cytosol | - | 1185660.4.peg.1329 | - Closed in the default model.
MNXR94222 | H2O + MNXM146503 -> H+ + Glycerophosphoglycerol + Tetradecanoate (n-C14:0) | cytosol | - | 1185660.4.peg.477 | - Closed in the default model.
MNXR94251 | MNXM145918 + H2O -> MNXM146502 + Tetradecenoate (n-C14:1) | cytosol | - | 1185660.4.peg.1329 | -
MNXR94223 | H2O + MNXM146502 -> Glycerophosphoglycerol + Tetradecenoate (n-C14:1) | cytosol | - | 1185660.4.peg.477 | -
MNXR94257 | H2O + MNXM146608 -> MNXM147672 + Tetradecenoate (n-C14:1) | cytosol | - | 1185660.4.peg.1329 | -
MNXR94261 | H2O + MNXM145672 -> MNXM147678 + Tetradecanoate (n-C14:0) + H+ | cytosol | - | 1185660.4.peg.1329 | - Closed in the default model.
MNXR94198 | H2O + MNXM147678 -> Glycerophosphoglycerol + Tetradecanoate (n-C14:0) + H+ | cytosol | - | 1185660.4.peg.477 | - Closed in the default model.
MNXR94262 | H2O + MNXM145918 -> MNXM147677 + Tetradecenoate (n-C14:1) | cytosol | - | 1185660.4.peg.1329 | -
MNXR94267 | DTDP-L-rhamnose + 3 H+ + Kdo-phospho-heptosyl-phospho-heptosyl-heptosyl-kdo2-lipidA -> MNXM92389 + DTDP C10H13N2O11P2 | cytosol | - | unknown gene | -
MNXR94325 | NADP+ + DTDP C10H13N2O11P2 + H+ <-> DTTP C10H13N2O14P3 + NAD+ | cytosol | - | 1185660.4.peg.1451 | -
MNXR94332 | 1,2-dihexadecanoyl-sn-glycerol 3-phosphate + CoA + H+ -> Palmitoyl-CoA (n-C16:0CoA) + 1-hexadecanoyl-sn-glycerol 3-phosphate | cytosol | - | 1185660.4.peg.487 or 1185660.4.peg.176 or 1185660.4.peg.502 | - Closed in the default model.
MNXR94333 | 1,2-ditetradecanoyl-sn-glycerol 3-phosphate + CoA -> 1-tetradecanoyl-sn-glycerol 3-phosphate + Tetradecanoyl-CoA (n-C14:0CoA) | cytosol | - | 1185660.4.peg.176 or 1185660.4.peg.487 or 1185660.4.peg.502 | - Closed in the default model.
MNXR28660 | 1-tetradecanoyl-sn-glycerol 3-phosphate + CoA -> Glycerol 3-phosphate + Tetradecanoyl-CoA (n-C14:0CoA) | cytosol | - | 1185660.4.peg.4105 | - Closed in the default model.
MNXR94426 | H+ + H2O + MNXM6115 <-> MNXM6908 + Ammonium | cytosol | - | 1185660.4.peg.2394 | -
MPPM | D-Mannose 6-phosphate <-> D-Mannose 1-phosphate | cytosol | - | 1185660.4.peg.3788 or 1185660.4.peg.3416 | -
Gal-beta1->3GalNAc-beta1->4Gal-beta1->4Glc-beta1->1'Cer | Beta D-Galactose + MNXM63441 <-> MNXM2977 + H2O | cytosol | 3.2.1.23 | 1185660.4.peg.2807 or 1185660.4.peg.1532 or 1185660.4.peg.1812 or 1185660.4.peg.1531 or 1185660.4.peg.4091 | -
4-methyl-3-oxo-hexanoyl-ACP:malonyl-[acyl-carrier-protein] C-acyltransferase (decarboxylating) | Malonyl-[acyl-carrier protein] + MNXM9860 -> MNXM10219 + CO2 + ACP | cytosol | 2.3.1.0 | 1185660.4.peg.1145 and (1185660.4.peg.1140 or 1185660.4.peg.2283) | -
3-methylbutanoyl-ACP:malonyl-[acyl-carrier-protein] C-acyltransferase (decarboxylating) | Malonyl-[acyl-carrier protein] + MNXM11926 -> CO2 + MNXM10327 + ACP | cytosol | 2.3.1.0 | 1185660.4.peg.1145 and (1185660.4.peg.2283 or 1185660.4.peg.1140) | -
2-methylpropionyl-ACP:malonyl-[acyl-carrier-protein] C-acyltransferase (decarboxylating) | Malonyl-[acyl-carrier protein] + MNXM11912 -> MNXM10220 + CO2 + ACP | cytosol | 2.3.1.0 | (1185660.4.peg.1140 or 1185660.4.peg.2283) and 1185660.4.peg.1145 | -
ATP:[protein]-L-tyrosine O-phosphotransferase (receptor-type) | H+ + MNXM7713 + ATP C10H12N5O13P3 <-> MNXM9056 + ADP C10H12N5O10P2 | cytosol | 2.7.10.1, 2.7.10.2, 2.7.12.1 | 1185660.4.peg.2256 | -
alpha-N-arabinofuranosidase | MNXM42463 + 2 H2O -> 3 L-Arabinose | cytosol | 3.2.1.55 | 1185660.4.peg.4551 | -